L-histidine biosynthesis in Guillardia theta CCMP2712

Class: Amino-acid biosynthesis. Proteins placed by automatic annotation (unreviewed entries).

Sub-pathway: L-histidine from 5-phospho-alpha-D-ribose 1-diphosphate
Step 1 of 9: ATP phosphoribosyltransferase (EC 2.4.2.17). Genes: GUITHDRAFT_159337 (L1JRY3)
  1-(5-phospho-beta-D-ribosyl)-ATP + diphosphate = 5-phospho-alpha-D-ribose 1-diphosphate + ATP [RHEA:18473]
Step 3 of 9: phosphoribosyl-AMP cyclohydrolase (EC 3.5.4.19); phosphoribosyl-ATP diphosphatase (EC 3.6.1.31). Genes: GUITHDRAFT_107751 (L1JE03)
  1-(5-phospho-beta-D-ribosyl)-5'-AMP + H2O = 1-(5-phospho-beta-D-ribosyl)-5-[(5-phospho-beta-D-ribosylamino)methylideneamino]imidazole-4-carboxamide [RHEA:20049]
  1-(5-phospho-beta-D-ribosyl)-ATP + H2O = 1-(5-phospho-beta-D-ribosyl)-5'-AMP + diphosphate + H(+) [RHEA:22828]
Step 5 of 9: imidazole glycerol-phosphate synthase (EC 4.3.2.10). Genes: GUITHDRAFT_159622 (L1JDA4)
  5-[(5-phospho-1-deoxy-D-ribulos-1-ylimino)methylamino]-1-(5-phospho-beta-D-ribosyl)imidazole-4-carboxamide + L-glutamine = D-erythro-1-(imidazol-4-yl)glycerol 3-phosphate + 5-amino-1-(5-phospho-beta-D-ribosyl)imidazole-4-carboxamide + L-glutamate + H(+) [RHEA:24793]
Step 6 of 9: imidazoleglycerol-phosphate dehydratase (EC 4.2.1.19). Genes: GUITHDRAFT_156815 (L1K3F7)
  D-erythro-1-(imidazol-4-yl)glycerol 3-phosphate = 3-(imidazol-4-yl)-2-oxopropyl phosphate + H2O [RHEA:11040]

Not placed at a step:
Other members. Genes: GUITHDRAFT_159625 (L1JE08), GUITHDRAFT_85755 (L1JLH4)
